Glycine biosynthesis in Spiribacter curvatus

Class: Amino-acid biosynthesis. Proteins placed by automatic annotation (unreviewed entries).

Sub-pathway: glycine from L-serine
Step 1 of 1: glycine hydroxymethyltransferase (EC 2.1.2.1). Genes: glyA (SPICUR_02425, U5T0N5)
  (6R)-5,10-methylene-5,6,7,8-tetrahydrofolate + glycine + H2O = (6S)-5,6,7,8-tetrahydrofolate + L-serine [RHEA:15481]
